# Lipoic acid metabolism - Paenibacillus litoralis MBLB4367
KEGG pathway plir00785
Organism: Paenibacillus litoralis MBLB4367 (Prokaryotes > Bacteria > Bacilli > Caryophanales)
Genes are placed on KEGG's reference pathway by orthology. The organism may not use every step.
Only part of this genome's gene assignments is listed here.
Class: Metabolism > Metabolism of cofactors and vitamins

Reactions:
- [Protein]-S8-aminomethyldihydrolipoyllysine + Tetrahydrofolate <=> Dihydrolipoylprotein + 5,10-Methylenetetrahydrofolate + Ammonia (R04125, EC 2.1.2.10). Catalysed by glycine cleavage system T protein (aminomethyltransferase): gcvT (ACKGJP_17865).
